L-tryptophan biosynthesis in Sulfitobacter guttiformis

Class: Amino-acid biosynthesis. Proteins placed by automatic annotation (unreviewed entries).

Sub-pathway: L-tryptophan from chorismate
Step 1 of 5: anthranilate synthase (EC 4.1.3.27). Genes: trpE (C8N30_0133, A0A420DMT8)
  chorismate + L-glutamine = anthranilate + pyruvate + L-glutamate + H(+) [RHEA:21732]
Step 2 of 5: anthranilate phosphoribosyltransferase (EC 2.4.2.18). Genes: trpD (C8N30_0138, A0A420DMZ7)
  N-(5-phospho-beta-D-ribosyl)anthranilate + diphosphate = 5-phospho-alpha-D-ribose 1-diphosphate + anthranilate [RHEA:11768]
Step 3 of 5: phosphoribosylanthranilate isomerase (EC 5.3.1.24). Genes: trpF (C8N30_0781, A0A420DPK1)
  N-(5-phospho-beta-D-ribosyl)anthranilate = 1-(2-carboxyphenylamino)-1-deoxy-D-ribulose 5-phosphate [RHEA:21540]
Step 4 of 5: indole-3-glycerol-phosphate synthase (EC 4.1.1.48). Genes: trpC (C8N30_0140, A0A420DMY1)
  1-(2-carboxyphenylamino)-1-deoxy-D-ribulose 5-phosphate + H(+) = (1S,2R)-1-C-(indol-3-yl)glycerol 3-phosphate + CO2 + H2O [RHEA:23476]
Step 5 of 5: tryptophan synthase (EC 4.2.1.20). Genes: trpA (C8N30_0771, A0A420DPJ2), trpB (C8N30_0780, A0A420DPZ5)
  (1S,2R)-1-C-(indol-3-yl)glycerol 3-phosphate + L-serine = D-glyceraldehyde 3-phosphate + L-tryptophan + H2O [RHEA:10532]
